L-cysteine biosynthesis in Streptomyces collinus Tu 365

Class: Amino-acid biosynthesis. Proteins placed by automatic annotation (unreviewed entries).

Sub-pathway: L-cysteine from L-homocysteine and L-serine
Step 1 of 2: cystathionine beta-synthase (EC 4.2.1.22). Genes: B446_16000 (S5USC4)
  L-homocysteine + L-serine = L,L-cystathionine + H2O [RHEA:10112]
